# Glycolysis / Gluconeogenesis - Delftia sp. Cs1-4
KEGG pathway del00010
Organism: Delftia sp. Cs1-4 (Prokaryotes > Bacteria > Betaproteobacteria > Delftia)
Genes are placed on KEGG's reference pathway by orthology. The organism may not use every step.
Class: Metabolism > Carbohydrate metabolism

Gluconeogenesis, oxaloacetate => fructose-6P (module M00003, complete in this genome)
1) Oxaloacetate => Phosphoenolpyruvate. GTP + Oxaloacetate <=> GDP + Phosphoenolpyruvate + CO2 (R00431, EC 4.1.1.32). Catalysed by phosphoenolpyruvate carboxykinase (GTP): DelCs14_0116. Alternatively: ITP + Oxaloacetate <=> IDP + Phosphoenolpyruvate + CO2 (R00726, EC 4.1.1.32). Catalysed by phosphoenolpyruvate carboxykinase (GTP): DelCs14_0116.
2) Phosphoenolpyruvate <=> 2-Phospho-D-glycerate. 2-Phospho-D-glycerate <=> Phosphoenolpyruvate + H2O (R00658, EC 4.2.1.11). Catalysed by enolase 1/2/3: DelCs14_1504, DelCs14_3413.
3) 2-Phospho-D-glycerate <=> 3-Phospho-D-glycerate (R01518, EC 5.4.2.11). Catalysed by 2,3-bisphosphoglycerate-dependent phosphoglycerate mutase: DelCs14_4827; 2,3-bisphosphoglycerate-dependent phosphoglycerate mutase: DelCs14_5279.
4) 3-Phospho-D-glycerate <=> 3-Phospho-D-glyceroyl phosphate. ATP + 3-Phospho-D-glycerate <=> ADP + 3-Phospho-D-glyceroyl phosphate (R01512, EC 2.7.2.3). Catalysed by phosphoglycerate kinase: DelCs14_5703.
5) 3-Phospho-D-glyceroyl phosphate <=> D-Glyceraldehyde 3-phosphate. D-Glyceraldehyde 3-phosphate + Orthophosphate + NAD+ <=> 3-Phospho-D-glyceroyl phosphate + NADH + H+ (R01061, EC 1.2.1.12). Catalysed by glyceraldehyde 3-phosphate dehydrogenase (phosphorylating): DelCs14_5587.
6) D-Glyceraldehyde 3-phosphate <=> Glycerone phosphate (R01015, EC 5.3.1.1). Catalysed by triosephosphate isomerase (TIM): DelCs14_1433.
7) Glycerone phosphate + D-Glyceraldehyde 3-phosphate <=> D-Fructose 1,6-bisphosphate. D-Fructose 1,6-bisphosphate <=> Glycerone phosphate + D-Glyceraldehyde 3-phosphate (R01068, EC 4.1.2.13). Catalysed by fructose-bisphosphate aldolase, class II: DelCs14_5591; fructose-bisphosphate aldolase, class I: DelCs14_2366.
8) D-Fructose 1,6-bisphosphate => D-Fructose 6-phosphate. D-Fructose 1,6-bisphosphate + H2O <=> D-Fructose 6-phosphate + Orthophosphate (R00762, EC 3.1.3.11). Catalysed by fructose-1,6-bisphosphatase I: DelCs14_3511.

Pyruvate oxidation, pyruvate => acetyl-CoA (module M00307, complete in this genome)
1) Pyruvate + Thiamin diphosphate => 2-(alpha-Hydroxyethyl)thiamine diphosphate. Pyruvate + Thiamin diphosphate <=> 2-(alpha-Hydroxyethyl)thiamine diphosphate + CO2 (R00014, EC 1.2.4.1). Catalysed by pyruvate dehydrogenase E1 component: DelCs14_2819, DelCs14_4164.
2) 2-(alpha-Hydroxyethyl)thiamine diphosphate + Enzyme N6-(lipoyl)lysine <=> [Dihydrolipoyllysine-residue acetyltransferase] S-acetyldihydrolipoyllysine + Thiamin diphosphate (R03270, EC 1.2.4.1). Catalysed by pyruvate dehydrogenase E1 component: DelCs14_2819, DelCs14_4164.
3) [Dihydrolipoyllysine-residue acetyltransferase] S-acetyldihydrolipoyllysine <=> Acetyl-CoA + Enzyme N6-(dihydrolipoyl)lysine. Acetyl-CoA + Enzyme N6-(dihydrolipoyl)lysine <=> CoA + [Dihydrolipoyllysine-residue acetyltransferase] S-acetyldihydrolipoyllysine (R02569, EC 2.3.1.12). Catalysed by pyruvate dehydrogenase E2 component (dihydrolipoyllysine-residue acetyltransferase): DelCs14_2820.
- Alternative to steps 1-3: Pyruvate => Acetyl-CoA. Pyruvate + CoA + NAD+ <=> Acetyl-CoA + CO2 + NADH + H+ (R00209, EC 1.2.1.104). Catalysed by pyruvate dehydrogenase E1 component: DelCs14_2819, DelCs14_4164; dihydrolipoyl dehydrogenase: DelCs14_2782, DelCs14_2821, DelCs14_3326; pyruvate dehydrogenase E2 component (dihydrolipoyllysine-residue acetyltransferase): DelCs14_2820.
4) Enzyme N6-(dihydrolipoyl)lysine <=> Enzyme N6-(lipoyl)lysine. Enzyme N6-(dihydrolipoyl)lysine + NAD+ <=> Enzyme N6-(lipoyl)lysine + NADH + H+ (R07618, EC 1.8.1.4). Catalysed by dihydrolipoyl dehydrogenase: DelCs14_2782, DelCs14_2821, DelCs14_3326.

Glycolysis (Embden-Meyerhof pathway), glucose => pyruvate (module M00001, partly present)
1) alpha-D-Glucose => alpha-D-Glucose 6-phosphate. Reaction R01786 or R02189 or R09085. No gene is listed for this step.
2) alpha-D-Glucose 6-phosphate <=> D-Fructose 6-phosphate (R13199, EC 5.3.1.9). Catalysed by glucose-6-phosphate isomerase: DelCs14_0926, DelCs14_1016.
3) D-Fructose 6-phosphate => D-Fructose 1,6-bisphosphate. ATP + D-Fructose 6-phosphate <=> ADP + D-Fructose 1,6-bisphosphate (R00756, EC 2.7.1.11). Catalysed by ATP-dependent phosphofructokinase / diphosphate-dependent phosphofructokinase: DelCs14_1360.
4) D-Fructose 1,6-bisphosphate <=> Glycerone phosphate + D-Glyceraldehyde 3-phosphate. Reaction R01068 (DelCs14_5591, DelCs14_2366), as in step 7 of module M00003.
5) Glycerone phosphate <=> D-Glyceraldehyde 3-phosphate. Reaction R01015 (DelCs14_1433), as in step 6 of module M00003.
6) D-Glyceraldehyde 3-phosphate <=> 3-Phospho-D-glyceroyl phosphate. Reaction R01061 (DelCs14_5587), as in step 5 of module M00003.
7) 3-Phospho-D-glyceroyl phosphate <=> 3-Phospho-D-glycerate. Reaction R01512 (DelCs14_5703), as in step 4 of module M00003.
8) 3-Phospho-D-glycerate <=> 2-Phospho-D-glycerate. Reaction R01518 (DelCs14_4827, DelCs14_5279), as in step 3 of module M00003.
9) 2-Phospho-D-glycerate <=> Phosphoenolpyruvate. Reaction R00658 (DelCs14_1504, DelCs14_3413), as in step 2 of module M00003.
10) Phosphoenolpyruvate => Pyruvate. ATP + Pyruvate <=> ADP + Phosphoenolpyruvate (R00200, EC 2.7.1.40). Catalysed by pyruvate kinase: DelCs14_5596.

Further reactions
- alpha-D-Glucose 6-phosphate <=> beta-D-Glucose 6-phosphate (R02739, EC 5.1.3.15, 5.3.1.9). Catalysed by glucose-6-phosphate 1-epimerase: DelCs14_1098; glucose-6-phosphate isomerase: DelCs14_0926, DelCs14_1016.
- alpha-D-Glucose 6-phosphate <=> beta-D-Fructose 6-phosphate (R02740, EC 5.3.1.9). Catalysed by glucose-6-phosphate isomerase: DelCs14_0926, DelCs14_1016.
- D-Fructose 6-phosphate <=> D-Fructose 1,6-bisphosphate. Diphosphate + D-Fructose 6-phosphate <=> Orthophosphate + D-Fructose 1,6-bisphosphate (R00764, EC 2.7.1.90). Catalysed by ATP-dependent phosphofructokinase / diphosphate-dependent phosphofructokinase: DelCs14_1360.
- Pyruvate <=> Phosphoenolpyruvate. ATP + Pyruvate + H2O <=> AMP + Phosphoenolpyruvate + Orthophosphate (R00199, EC 2.7.9.2). Catalysed by pyruvate, water dikinase: DelCs14_1548.
- Acetyl-CoA => Acetate. ATP + Acetate + CoA <=> ADP + Acetyl-CoA + Orthophosphate (R00229, EC 6.2.1.13). Catalysed by acetate---CoA ligase (ADP-forming): DelCs14_3998, DelCs14_5133.
- Acetate => Acetyl-CoA. ATP + Acetate + CoA <=> AMP + Diphosphate + Acetyl-CoA (R00235, EC 6.2.1.1). Catalysed by acetyl-CoA synthetase: DelCs14_4005, DelCs14_4879.
- Acetaldehyde <=> Acetate. Acetaldehyde + NAD+ + H2O <=> Acetate + NADH + H+ (R00710, EC 1.2.1.3). Catalysed by aldehyde dehydrogenase (NAD+): DelCs14_0339, DelCs14_1969.
- Acetaldehyde <=> Acetate. Acetaldehyde + NADP+ + H2O <=> Acetate + NADPH + H+ (R00711, EC 1.2.1.-). Catalysed by aldehyde dehydrogenase: DelCs14_0950, DelCs14_1755.
- Ethanol <=> Acetaldehyde. Ethanol + NADP+ <=> Acetaldehyde + NADPH + H+ (R00746, EC 1.1.1.2). Catalysed by alcohol dehydrogenase (NADP+): DelCs14_0761.
- Ethanol <=> Acetaldehyde. Ethanol + NAD+ <=> Acetaldehyde + NADH + H+ (R00754, EC 1.1.1.1). Catalysed by S-(hydroxymethyl)glutathione dehydrogenase / alcohol dehydrogenase: DelCs14_4242; alcohol dehydrogenase, propanol-preferring: DelCs14_3864.

Modules complete in this genome
- Glycolysis, core module involving three-carbon compounds (M00002)
- Gluconeogenesis, oxaloacetate => fructose-6P (M00003)
- Pyruvate oxidation, pyruvate => acetyl-CoA (M00307)
